MapMan bin: Coenzyme metabolism > molybdenum cofactor biosynthesis > molybdenum ion insertion
Species: Secale cereale
Database: MapMan bin assignment (PLAZA 5.0)
Identifier: 7.1.3
Parent bin: Coenzyme metabolism > molybdenum cofactor biosynthesis
Child terms with annotated genes: Coenzyme metabolism > molybdenum cofactor biosynthesis > molybdenum ion insertion > bifunctional molybdopterin adenylyltransferase and molybdenumtransferase (CNX1) (1)

Coenzyme metabolism > molybdenum cofactor biosynthesis > molybdenum ion insertion > bifunctional molybdopterin adenylyltransferase and molybdenumtransferase (CNX1) (1):
- GWHGASIY011310
